KBase model GCF_000970085.1: Valine, leucine and isoleucine biosynthesis
Organism: Methanosarcina siciliae T4/M
9 reactions and 9 genes.
The model file names no subsystems; reactions are grouped by the subsystem or pathway that their identifiers have in BiGG, VMH, KEGG or MetaCyc, so a group may be only a fragment of its pathway.

reaction | equation | compartment | EC | gene rule | PMID
rxn03436_c0: (S)-2-Aceto-2-hydroxybutanoate:NADP+ oxidoreductase (isomerizing) | 2-Aceto-2-hydroxybutanoate ⇌ (R)-3-Hydroxy-3-methyl-2-oxopentanoate | cytosol | 1.1.1.86, 5.4.99.3 | ilvC | -
rxn03435_c0: (R)-2,3-Dihydroxy-3-methylpentanoate:NADP+ oxidoreductase (isomerizing) | NADP + 2,3-Dihydroxy-3-methylvalerate ⇌ NADPH + H+ + (R)-3-Hydroxy-3-methyl-2-oxopentanoate | cytosol | 1.1.1.86 | ilvC | -
rxn00904_c0: L-Valine:pyruvate aminotransferase | Pyruvate + L-Valine ⇌ L-Alanine + 3-Methyl-2-oxobutanoate | cytosol | 2.6.1.66 | MSSIT_RS02960 | -
rxn00902_c0: acetyl-CoA:3-methyl-2-oxobutanoate C-acetyltransferase (thioester-hydrolysing, carboxymethyl-forming) | H2O + Acetyl-CoA + 3-Methyl-2-oxobutanoate → CoA + H+ + 2-Isopropylmalate | cytosol | 2.3.3.13, 4.1.3.12 | MSSIT_RS00215 | -
rxn02789_c0: 2-Isopropylmalate hydro-lyase | 2-Isopropylmalate ⇌ H2O + 2-Isopropylmaleate | cytosol | 4.2.1.33 | (MSSIT_RS00935 and hacB) or MSSIT_RS08945 or (MSSIT_RS08945 and MSSIT_RS00935 and hacB) | -
rxn02811_c0: 3-Isopropylmalate hydro-lyase | 3-Isopropylmalate ⇌ H2O + 2-Isopropylmaleate | cytosol | 4.2.1.33 | (MSSIT_RS00935 and hacB) or MSSIT_RS08945 or (MSSIT_RS08945 and MSSIT_RS00935 and hacB) | -
rxn03062_c0: 3-Isopropylmalate:NAD+ oxidoreductase | NAD + 3-Isopropylmalate ⇌ NADH + H+ + 2-isopropyl-3-oxosuccinate | cytosol | 1.1.1.85 | MSSIT_RS00930 and MSSIT_RS18035 | -
rxn03437_c0: (R)-2,3-Dihydroxy-3-methylpentanoate hydro-lyase | 2,3-Dihydroxy-3-methylvalerate → H2O + 3MOP | cytosol | 4.2.1.9 | ilvD and ilvD | -
rxn03068_c0: (R)-2,3-Dihydroxy-3-methylbutanoate:NADP+ oxidoreductase (isomerizing) | NADP + 2,3-Dihydroxy-isovalerate ⇌ NADPH + H+ + 2-Oxo-3-hydroxyisovalerate | cytosol | 1.1.1.86 | ilvC | -

Genes: MSSIT_RS00215, ilvC, MSSIT_RS02960, MSSIT_RS00935, hacB, MSSIT_RS08945, MSSIT_RS00930, MSSIT_RS18035, ilvD